Glycerolipid metabolism in Chaetoceros neogracilis
Subsystem of Chaetoceros_gracilis_photo (zimmermann-kogadeeva-group/Practical_Metabolic_modelling), a genome-scale metabolic model of Chaetoceros neogracilis. It holds 17 reactions and 13 genes.
The model file names no subsystems; reactions are grouped by the subsystem or pathway that their identifiers have in BiGG, VMH, KEGG or MetaCyc, so a group may be only a fragment of its pathway.

1. 1-octadec-9-enoyl-sn-glycerol 3-phosphateO-acyltransferase (n-C16:0) (CoA substrate) (AGPATCOA1819Z160)
   1-9-Octadecenoyl-sn-glycerol-3-phosphate + Palmitoyl-CoA (C16:0) → CoA + 1-9-octadecenoyl-2-hexadecanoyl-sn-glycerol-3-phosphate  (cytosol)
   Genes: g11501_t1

2. 1-hexadecanoyl-sn-glycerol 3-phosphate O-acyltransferase (n-C16:0) (ACP substrate) (AGPAT160h), EC 2.3.1.51
   1-hexadecanoyl-sn-glycerol 3-phosphate + Palmitoyl-ACP (n-C16:0ACP) → ACP + 1,2-dihexadecanoyl-sn-glycerol 3-phosphate  (cytosol)
   Genes: g5847_t1

3. 1-octadec-9-enoyl-sn-glycerol 3-phosphateO-acyltransferase (n-C16:0) (ACP substrate) (AGPAT1819Z160h)
   1-9-Octadecenoyl-sn-glycerol-3-phosphate + Palmitoyl-ACP (n-C16:0ACP) → ACP + 1-9-octadecenoyl-2-hexadecanoyl-sn-glycerol-3-phosphate  (cytosol)
   Genes: g5847_t1

4. 1-octadec-9-enoyl-sn-glycerol 3-phosphateO-acyltransferase ((9Z)-C16:1) (ACP substrate) (AGPAT1819Z1619Zh)
   1-9-Octadecenoyl-sn-glycerol-3-phosphate + Cis-hexadec-9-enoyl-[acyl-carrier protein] (n-C16:1) → ACP + 1-9-octadecenoyl-2-9-hexadecenoyl-sn-glycerol-3-phosphate  (cytosol)
   Genes: g5847_t1

5. 1-acylglycerol acylhydrolase (16:0) (MAGAH160)
   H2O + 1-monoacylglycerol (16:0) → Glycerol + H+ + Hexadecanoate (C16:0)  (cytosol)
   Genes: g1141_t1 or g11501_t1 or g4552_t1

6. alcohol dehydrogenase glycerol NAD (ALCD19), EC 1.1.1.21, 1.1.1.72
   D Glyceraldehyde + NADH + H+ ⇌ NAD+ + Glycerol  (cytosol)
   Genes: g4733_t1 or g5860_t1

7. Glycerol kinase (GLYKm), EC 2.7.1.30
   Glycerol + ATP → H+ + ADP + Glycerol 3-phosphate  (cytosol)

8. 1-acylglycerol acylhydrolase (18:0) (MAGAH180)
   1-monoacylglycerol (18:0) + H2O → Glycerol + H+ + Octadecanoate (C18:0)  (cytosol)
   Genes: g1141_t1 or g11501_t1 or g4552_t1

9. long_chain acyl_CoA synthetase 18:0 (FACOAL180), EC 6.2.1.3
   Octadecanoate (C18:0) + ATP + CoA → AMP + Diphosphate + Octadecanoyl-CoA  (cytosol)
   Genes: g9402_t1

10. Monogalactosyldiacylglycerol synthase (18:1(9Z)/16:0) (MGDGS1819Z160)
   1,2-Diacyl-sn-glycerol(18:1(9Z)/16:0) + UDP-alpha-D-galactose → H+ + Monogalactosyldiacylglycerol (1-(9Z)-octadecenoyl,2-hexadecanoyl, 18:1(9Z)/16:0) + UDP  (cytosol)
   Genes: g2752_t1 or g6479_t2

11. Monogalactosyldiacylglycerol synthase (18:1(9Z)/16:1(9Z)) (MGDGS1819Z1619Z)
   1,2-Diacyl-sn-glycerol(18:1(9Z)/16:1(9Z)) + UDP-alpha-D-galactose → H+ + Monogalactosyldiacylglycerol (1-(9Z)-octadecenoyl,2-(9Z)-hexadecenoyl, 18:1(9Z)/16:1(9Z)) + UDP  (cytosol)
   Genes: g2752_t1 or g6479_t2

12. UDP_sulfoquinovose synthase (UDPSQS), EC 3.13.1.1
   UDP-glucose + Sulfite → UDP-6-sulfoquinovose + H2O  (cytosol)

13. Aldehyde dehydrogenase (GLYALDOR)
   (R)-Glycerate + NADH + 2 H+ ⇌ H2O + NAD+ + D Glyceraldehyde  (cytosol)

14. Diacylglycerol kinase (16:0/18:1(9Z)) (DAGK1601819Z)
   1,2-Diacyl-sn-glycerol (1-hexadecanoyl,2-(9Z)-octadecenoyl, 16:0/18:1(9Z)) + ATP → ADP + H+ + 1-hexadecanoyl,2-(9Z)-octadecenoyl-sn-glycerol 3-phosphate  (cytosol)
   Genes: g2877_t1

15. Phosphatidate phosphatase (16:0/18:1(9Z)) (PAPA1601819Z)
   H2O + 1-hexadecanoyl,2-(9Z)-octadecenoyl-sn-glycerol 3-phosphate → 1,2-Diacyl-sn-glycerol (1-hexadecanoyl,2-(9Z)-octadecenoyl, 16:0/18:1(9Z)) + Phosphate  (cytosol)
   Genes: g1697_t1 or g3418_t1 or g9895_t1

16. Diacylglycerol kinase (18:0/18:1(9Z)) (DAGK1801819Z)
   1,2-Diacyl-sn-glycerol (1-octadecanoyl,2-(9Z)-octadecenoyl, 18:0/18:1(9Z)) + ATP → ADP + H+ + 1-octadecanoyl,2-(9Z)-octadecenoyl-sn-glycerol 3-phosphate  (cytosol)
   Genes: g2877_t1

17. Phosphatidate phosphatase (18:0/18:1(9Z)) (PAPA1801819Z)
   H2O + 1-octadecanoyl,2-(9Z)-octadecenoyl-sn-glycerol 3-phosphate → 1,2-Diacyl-sn-glycerol (1-octadecanoyl,2-(9Z)-octadecenoyl, 18:0/18:1(9Z)) + Phosphate  (cytosol)
   Genes: g1697_t1 or g3418_t1 or g9895_t1

Genes: g9402_t1, g4733_t1, g5860_t1, g11501_t1, g5847_t1, g1141_t1, g4552_t1, g2752_t1, g6479_t2, g2877_t1, g1697_t1, g3418_t1, g9895_t1